# Phosphotransferase system (PTS) - Chromobacterium phragmitis IIBBL 274-1
KEGG pathway chrb02060
Organism: Chromobacterium phragmitis IIBBL 274-1 (Prokaryotes > Bacteria > Betaproteobacteria > Chromobacterium)
The steps and any description are KEGG's general ones. This genome's genes are matched to them by orthology.
Class: Environmental Information Processing > Membrane transport

## Interactions and regulation (reference wiring, genes placed by orthology)
* Key: -> activation, -| inhibition, => induced expression, =| repressed expression, --- binding, -+- dissociation, ..> indirect effect, -/- lost interaction, ... state change.
* ptsP -> DK843_10800 [ptsH] (phosphorylation)
* DK843_10800 [ptsH] -> DK843_17845 [ptsG]; DK843_11990 [nagE]; DK843_06900 [treB]; DK843_10805 [manXa] (phosphorylation)
* DK843_17845 [ptsG] is linked to D-Glucose 6-phosphate (relation type not given)
* DK843_10805 [manXa] is linked to D-Mannose 6-phosphate (relation type not given)
* DK843_11990 [nagE] is linked to N-Acetyl-D-glucosamine 6-phosphate (relation type not given)
* DK843_06900 [treB] is linked to alpha,alpha'-Trehalose 6-phosphate (relation type not given)
* ptsP -> ptsP/DK843_10800 [ptsH] (phosphorylation)
* ptsP/DK843_10800 [ptsH] -> DK843_05090 [fruA] (phosphorylation)
* D-Glucose is linked to DK843_17845 [ptsG] (relation type not given)
* D-Mannose is linked to DK843_10805 [manXa] (relation type not given)
* pfkB is linked to beta-D-Fructose 1,6-bisphosphate (relation type not given)
* N-Acetyl-D-glucosamine is linked to DK843_11990 [nagE] (relation type not given)
* Nitrogen is linked to ptsN/DK843_13685 [ptsN] (relation type not given)
* alpha,alpha-Trehalose is linked to DK843_06900 [treB] (relation type not given)

## Genes
* ptsP (DK843_10795): phosphoenolpyruvate--protein phosphotransferase [K08483; EC 2.7.3.9]
* DK843_10800: HPr family phosphocarrier protein [K02784]
* DK843_17845: PTS glucose transporter subunit IIBC [K02779; EC 2.7.1.199]
* DK843_11990: PTS N-acetyl-D-glucosamine transporter [K02804; EC 2.7.1.193]
* DK843_06900: PTS trehalose transporter subunit IIBC [K02819; EC 2.7.1.201]
* DK843_10805: PTS fructose transporter subunit IIA [K02793; EC 2.7.1.191]
* ptsP (DK843_05080): phosphoenolpyruvate--protein phosphotransferase [K23993; EC 2.7.3.9, 2.7.1.202]
* ptsP (DK843_11995): phosphoenolpyruvate--protein phosphotransferase [K23993; EC 2.7.3.9, 2.7.1.202]
* ptsP (DK843_17850): phosphoenolpyruvate--protein phosphotransferase [K23993; EC 2.7.3.9, 2.7.1.202]
* DK843_05090: PTS fructose transporter subunit EIIBC [K02770; EC 2.7.1.202]
* pfkB (DK843_05085): 1-phosphofructokinase [K00882; EC 2.7.1.56]
* ptsN (DK843_07080): PTS IIA-like nitrogen-regulatory protein PtsN [K02806; EC 2.7.1.-]
* DK843_13685: hypothetical protein [K02806; EC 2.7.1.-]
